DTTP biosynthesis in Lophiostoma macrostomum CBS 122681

Class: Pyrimidine metabolism. Proteins placed by automatic annotation (unreviewed entries).

Member: thymidylate synthase (EC 2.1.1.45). Genes: K491DRAFT_698551 (A0A6A6SQJ9)
  dUMP + (6R)-5,10-methylene-5,6,7,8-tetrahydrofolate = 7,8-dihydrofolate + dTMP [RHEA:12104]
